Organism: Paenibacillus lycopersici. Proteins placed by automatic annotation (unreviewed entries).

Sub-pathway: CoA from (R)-pantothenate
Step 1 of 5: pantothenate kinase (EC 2.7.1.33). Genes: coaX (GXP70_01115, A0A6C0FNP3)
  (R)-pantothenate + ATP = (R)-4'-phosphopantothenate + ADP + H(+) [RHEA:16373]
Step 3 of 5: phosphopantothenoylcysteine decarboxylase (EC 4.1.1.36); phosphopantothenate--cysteine ligase (CTP) (EC 6.3.2.5). Genes: coaBC (GXP70_18830, A0A6C0G3F9)
  N-[(R)-4-phosphopantothenoyl]-L-cysteine + H(+) = (R)-4'-phosphopantetheine + CO2 [RHEA:16793]
  (R)-4'-phosphopantothenate + L-cysteine + CTP = N-[(R)-4-phosphopantothenoyl]-L-cysteine + CMP + diphosphate + H(+) [RHEA:19397]
Step 4 of 5: pantetheine-phosphate adenylyltransferase (EC 2.7.7.3). Genes: coaD (GXP70_12105, A0A6C0FUV7), coaD (GXP70_26095, A0A6C0G119)
  (R)-4'-phosphopantetheine + ATP + H(+) = 3'-dephospho-CoA + diphosphate [RHEA:19801]
Step 5 of 5: dephospho-CoA kinase (EC 2.7.1.24). Genes: coaE (GXP70_21430, A0A6C0FYT7)
  3'-dephospho-CoA + ATP = ADP + CoA + H(+) [RHEA:18245]

Pathway: coenzyme A biosynthesis (cofactor biosynthesis) in Paenibacillus lycopersici.
